Selenocysteinyl-tRNA(Sec) biosynthesis in Ventosimonas gracilis

Class: Aminoacyl-tRNA biosynthesis. Proteins placed by automatic annotation (unreviewed entries).

Sub-pathway: L-seryl-tRNA(Sec) from L-serine and tRNA(Sec)
Step 1 of 1: serine--tRNA ligase (EC 6.1.1.11). Genes: serS (AXE65_00750, A0A139SW49)
  tRNA(Sec) + L-serine + ATP = L-seryl-tRNA(Sec) + AMP + diphosphate + H(+) [RHEA:42580]
  tRNA(Ser) + L-serine + ATP = L-seryl-tRNA(Ser) + AMP + diphosphate + H(+) [RHEA:12292]
